DUMP biosynthesis in Halosimplex pelagicum

Class: Pyrimidine metabolism. Proteins placed by automatic annotation (unreviewed entries).

Sub-pathway: dUMP from dCTP (dUTP route)
Step 1 of 2: dCTP deaminase (EC 3.5.4.13). Genes: dcd (HZS54_11735, A0A7D5PCB4), dcd (HZS54_09670, A0A7D5TTY3)
  dCTP + H2O + H(+) = dUTP + NH4(+) [RHEA:22680]
